Organism: Homo sapiens
Evidence: text mining, prediction, high-throughput screens or automatic expansion of pathway diagrams; not curated as such by hand

Text-mined or predicted regulation:
1. PPARG (Peroxisome proliferator-activated receptor gamma) acts on [this gene product] [Sparser; PMID 22078880, 33859430]
2. CDK5 (Cyclin-dependent kinase 5) acts on [this gene product] [Sparser; PMID 25827822]
3. TNF (Tumor necrosis factor) acts on [this gene product] [Sparser; PMID 32413335]
4. Transcription factors without a cited paper, each regulates transcription of [this gene product]: CCNT2, CEBPB, CHD2, E2F6, EP300, ETS1, GABPA, GATA1, GATA2, HDAC2, HMGN3, JUN, JUNB, JUND, MAFK, MAX, MXI1, MYC, RAD21, REST, SMARCA4, SMC3, SPI1, TAL1, TBP, USF1, YY1 [ENCODE-distal]; CEBPA [ARACNe-GTEx, PAZAR, DoRothEA confidence D]; CTCF, EGR1 [ENCODE-distal, PAZAR, DoRothEA confidence D]; E2F2 [RegNetwork, TRED, DoRothEA confidence D]; ESR1, HNF4A, TFAP2C [PAZAR, DoRothEA confidence D]
5. Phosphorylation at Ser273 by PPARG [Sparser; PMID 22078880, 33859430]; CDK5 [Sparser; PMID 25827822]; TNF [Sparser; PMID 32413335]

Target: AOC3
Identifier: Q16853
Protein name: Amine oxidase [copper-containing] 3